A KEGG organism pathway
Organism: Candidatus Kinetoplastidibacterium kentomonadis (Prokaryotes > Bacteria > Betaproteobacteria > Kinetoplastidibacterium)
Genes are placed on KEGG's reference pathway by orthology. The organism may not use every step.

Reactions
- Acetyl-CoA => Malonyl-CoA. ATP + Acetyl-CoA + HCO3- <=> ADP + Orthophosphate + Malonyl-CoA (R00742, EC 6.4.1.2). Catalysed by acetyl-CoA carboxylase carboxyl transferase subunit alpha: accA (CKSOR_00166); acetyl-CoA carboxylase carboxyl transferase subunit beta: accD (CKSOR_00452).
- Pyruvate => Phosphoenolpyruvate. ATP + Pyruvate + H2O <=> AMP + Phosphoenolpyruvate + Orthophosphate (R00199, EC 2.7.9.2). Catalysed by pyruvate, water dikinase: ppsA (CKSOR_00315).
- Oxaloacetate => (S)-Malate. (S)-Malate + NAD+ <=> Oxaloacetate + NADH + H+ (R00342, EC 1.1.1.37). Catalysed by malate dehydrogenase: mdh (CKSOR_00428).
- Succinate => Succinyl-CoA. ATP + Succinate + CoA <=> ADP + Orthophosphate + Succinyl-CoA (R00405, EC 6.2.1.5). Catalysed by succinyl-CoA synthetase alpha subunit: sucD (CKSOR_00205); succinyl-CoA synthetase beta subunit: sucC (CKSOR_00204).
- 10-Formyltetrahydrofolate => 5,10-Methenyltetrahydrofolate. 5,10-Methenyltetrahydrofolate + H2O <=> 10-Formyltetrahydrofolate + H+ (R01655, EC 3.5.4.9). Catalysed by methylenetetrahydrofolate dehydrogenase (NADP+) / methenyltetrahydrofolate cyclohydrolase: folD (CKSOR_00282).
- 5,10-Methenyltetrahydrofolate => 5,10-Methylenetetrahydrofolate. 5,10-Methylenetetrahydrofolate + NADP+ <=> 5,10-Methenyltetrahydrofolate + NADPH (R01220, EC 1.5.1.5). Catalysed by methylenetetrahydrofolate dehydrogenase (NADP+) / methenyltetrahydrofolate cyclohydrolase: folD.

The pathway described above: Carbon fixation pathways in prokaryotes - Candidatus Kinetoplastidibacterium kentomonadis
KEGG pathway kso00720
Class: Metabolism > Energy metabolism
